Organism: Raphanus raphanistrum
Source: PlantRegMap (part 2 of 2)
Method: promoter scan with the factor's binding motif, no further support

Genes with the motif in their promoter, continued:
RrC7031_p1, RrC684_p4, RrC2539_p4, RrC23107_p1, RrC174_p7, RrC17074_p1, RrC7770_p2, RrC4436_p1, RrC13382_p1, RrC7837_p1, RrC97_p6, RrC1336_p2, RrC9433_p1, RrC12761_p3, RrC2854_p4, RrC933_p4, RrC6073_p2, RrC2640_p2, RrC9769_p1, RrC600_p7, RrC1259_p5, RrC1126_p5, RrC10739_p1, RrC945_p3, RrC14523_p1,
RrC2008_p7, RrC2961_p1, RrC23748_p1, RrC38086_p1, RrC308_p7, RrC5499_p2, RrC2172_p3, RrC5621_p1, RrC10108_p1, RrC97_p9, RrC18984_p1, RrC2307_p2, RrC4195_p4, RrC3770_p1, RrC281_p2, RrC991_p4, RrC9555_p1, RrC37387_p1, RrC53119_p1, RrC6840_p1, RrC685_p6, RrC7568_p4, RrC6094_p3, RrC10844_p1, RrC6204_p2,
RrC641_p5, RrC7018_p1, RrC9621_p1, RrC8564_p3, RrC2804_p4, RrC6107_p3, RrC2788_p3, RrC5768_p1, RrC2237_p1, RrC19_p2, RrC4066_p1, RrC2118_p3, RrC22041_p1, RrC639_p2, RrC9312_p1, RrC7901_p1, RrC11332_p1, RrC19234_p2, RrC16619_p2, RrC7034_p4, RrC11550_p1, RrC807_p2, RrC8415_p1, RrC8531_p1, RrC869_p1,
RrC1093_p1, RrC2989_p1, RrC6581_p3, RrC4143_p3, RrC1184_p3, RrC5237_p1, RrC15780_p1, RrC23925_p1, RrC137_p1, RrC7198_p1, RrC25365_p1, RrC7858_p1, RrC4797_p1, RrC37525_p1, RrC2798_p2, RrC10506_p1, RrC2779_p1, RrC203_p2, RrC30_p7, RrC7771_p1, RrC2551_p2, RrC4758_p1, RrC680_p3, RrC2076_p2, RrC11530_p1,
RrC15971_p1, RrC6722_p1, RrC2404_p2, RrC369_p4, RrC5854_p5, RrC25034_p1, RrC8146_p2, RrC2503_p1, RrC7714_p2, RrC4782_p3, RrC33619_p1, RrC613_p3, RrC2149_p1, RrC2911_p1, RrC10949_p2, RrC2287_p3, RrC3222_p4, RrC7662_p1, RrC31307_p1, RrC2862_p2, RrC7765_p3, RrC24713_p1, RrC8765_p2, RrC28026_p1, RrC29074_p1,
RrC11532_p2, RrC12510_p3, RrC2381_p2, RrC17193_p1, RrC1089_p3, RrC39_p3, RrC3760_p1, RrC14117_p2, RrC3945_p4, RrC16657_p1, RrC26897_p1, RrC11311_p2, RrC5148_p3, RrC1198_p5, RrC325_p4, RrC5450_p1, RrC527_p6, RrC19320_p1, RrC22380_p1, RrC987_p5, RrC9716_p1, RrC776_p6, RrC3590_p1, RrC2743_p5, RrC16263_p1,
RrC29948_p1, RrC10250_p1, RrC9774_p2, RrC154_p9, RrC108_p1, RrC1516_p5, RrC5541_p3, RrC8168_p2, RrC444_p3, RrC768_p3, RrC755_p4, RrC11495_p2, RrC966_p5, RrC1036_p3, RrC13825_p2, RrC3554_p1, RrC1596_p4, RrC7921_p5, RrC715_p1, RrC629_p9, RrC1117_p1, RrC2866_p3, RrC2321_p3, RrC137_p7, RrC4_p1,
RrC11656_p1, RrC4917_p3, RrC20243_p1, RrC18_p2, RrC5546_p1, RrC23551_p1, RrC21220_p1, RrC5342_p1, RrC14503_p1, RrC3565_p3, RrC4_p23, RrC60_p5, RrC2075_p3, RrC163_p6, RrC18859_p1, RrC31_p1, RrC1271_p4, RrC1561_p2, RrC5839_p1, RrC17472_p1, RrC157_p1, RrC5898_p1, RrC12700_p1, RrC5783_p1, RrC6478_p2,
RrC1579_p2, RrC841_p4, RrC12102_p1, RrC106_p7, RrC191_p3, RrC3203_p2, RrC1853_p1, RrC7261_p4, RrC11011_p1, RrC1296_p1, RrC33973_p1, RrC23642_p1, RrC693_p6, RrC3725_p1, RrC1344_p4, RrC3273_p3, RrC19888_p1, RrC1147_p2, RrC957_p2, RrC2030_p5, RrC1152_p5, RrC1233_p7, RrC15522_p1, RrC6494_p2, RrC3513_p1,
RrC908_p5, RrC1000_p2, RrC802_p2, RrC1526_p3, RrC26765_p1, RrC266_p3, RrC602_p1, RrC5839_p3, RrC1686_p3, RrC435_p5, RrC1_p16, RrC640_p7, RrC22509_p1, RrC1115_p2, RrC27111_p1, RrC1620_p4, RrC2126_p3, RrC1092_p2, RrC150_p5, RrC1046_p7, RrC8905_p2, RrC3264_p1, RrC1478_p1, RrC5009_p3, RrC233_p2,
RrC2371_p2, RrC497_p5, RrC2477_p4, RrC14433_p1, RrC5753_p1, RrC2576_p5, RrC463_p3, RrC1523_p2, RrC2525_p4, RrC1364_p5, RrC18696_p1, RrC42588_p1, RrC8943_p1, RrC15623_p1, RrC10457_p1, RrC754_p8, RrC1170_p4, RrC357_p2, RrC55_p6, RrC46531_p1, RrC19125_p1, RrC25533_p1, RrC2609_p2, RrC2131_p2, RrC1145_p2,
RrC4898_p3, RrC1300_p1, RrC8937_p1, RrC6770_p1, RrC160_p5, RrC2440_p2, RrC4356_p5, RrC4879_p3, RrC11043_p2, RrC1946_p4, RrC60858_p1, RrC6887_p1, RrC1147_p3, RrC726_p1, RrC10895_p1, RrC27732_p1, RrC6805_p1, RrC3499_p2, RrC10274_p1, RrC136_p8, RrC14441_p1, RrC8194_p3, RrC4596_p1, RrC70_p2, RrC11993_p2,
RrC10770_p1, RrC20029_p2, RrC21195_p1, RrC1415_p3, RrC23189_p1, RrC30762_p1, RrC11855_p1, RrC808_p3, RrC4470_p6, RrC12904_p1, RrC22006_p1, RrC2418_p3, RrC16490_p1, RrC2295_p3, RrC4966_p1, RrC8914_p2, RrC12336_p2, RrC9791_p2, RrC2304_p1, RrC3435_p2, RrC489_p5, RrC1167_p1, RrC3222_p3, RrC22994_p1, RrC710_p2,
RrC28194_p1, RrC19800_p2, RrC370_p2, RrC7_p9, RrC938_p6, RrC4820_p1, RrC4229_p3, RrC3640_p3, RrC5259_p3, RrC555_p1, RrC606_p8, RrC915_p2, RrC8917_p1, RrC798_p4, RrC61553_p1, RrC21502_p1, RrC14191_p2, RrC1822_p3, RrC20697_p1, RrC18792_p1, RrC2979_p2, RrC168_p2, RrC29508_p1, RrC10630_p1, RrC9105_p2,
RrC11446_p1, RrC4654_p3, RrC2991_p3, RrC5048_p1, RrC9271_p1, RrC18081_p1, RrC2132_p4, RrC10136_p1, RrC9123_p2, RrC833_p1, RrC8741_p2, RrC3037_p1, RrC4382_p1, RrC3960_p1, RrC1035_p3, RrC31098_p1, RrC8806_p3, RrC20579_p1, RrC405_p3, RrC24970_p1, RrC984_p2, RrC14882_p2, RrC4651_p1, RrC738_p6, RrC13529_p2,
RrC4469_p1, RrC2083_p3, RrC6799_p1, RrC18864_p1, RrC44985_p1, RrC6798_p4, RrC7735_p2, RrC1088_p5, RrC11222_p3, RrC5306_p2, RrC17259_p3, RrC4029_p4, RrC29256_p2, RrC720_p2, RrC30827_p1, RrC907_p3, RrC3431_p2, RrC5744_p1, RrC8641_p1, RrC4081_p2, RrC5400_p3, RrC6733_p2, RrC7936_p1, RrC25083_p1, RrC624_p2,
RrC2632_p3, RrC29633_p1, RrC729_p3, RrC620_p3, RrC5999_p1, RrC15946_p2, RrC971_p2, RrC17816_p2, RrC1698_p4, RrC2575_p3, RrC7631_p2, RrC417_p2, RrC11277_p1, RrC1508_p4, RrC13554_p1, RrC5795_p2, RrC779_p1, RrC6557_p2, RrC10585_p1, RrC22202_p1, RrC13208_p2, RrC296_p4, RrC1709_p3, RrC7357_p1, RrC1612_p3,
RrC12803_p2, RrC5553_p2, RrC576_p2, RrC10332_p1, RrC7266_p1, RrC4847_p1, RrC4393_p4, RrC59_p1, RrC15207_p1, RrC10062_p1, RrC617_p8, RrC3142_p2, RrC13029_p1, RrC3441_p2, RrC6810_p1, RrC2068_p4, RrC1389_p3, RrC17665_p1, RrC4700_p2, RrC281_p9, RrC3312_p1, RrC996_p1, RrC3991_p2, RrC4779_p1, RrC37_p4,
RrC39_p5, RrC6010_p2, RrC5582_p1, RrC11109_p2, RrC15175_p1, RrC2993_p2, RrC6601_p1, RrC17600_p1, RrC6872_p2, RrC2451_p5, RrC847_p5, RrC2004_p2, RrC2531_p4, RrC10935_p1, RrC1185_p1, RrC14257_p1, RrC5809_p2, RrC199_p15, RrC930_p3, RrC6195_p3, RrC10396_p1, RrC784_p3, RrC58852_p1, RrC9262_p4, RrC2520_p3,
RrC602_p4, RrC637_p4, RrC41997_p1, RrC29997_p1, RrC11852_p1, RrC26091_p1, RrC5136_p1, RrC597_p4, RrC3988_p1, RrC328_p4, RrC1647_p2, RrC3279_p3, RrC26591_p1, RrC9633_p1, RrC517_p2, RrC36986_p1, RrC11287_p1, RrC1308_p4, RrC10832_p2, RrC27312_p1, RrC79_p8, RrC528_p7, RrC584_p7, RrC19842_p1, RrC5128_p2,
RrC6146_p3, RrC7573_p1, RrC308_p6, RrC3913_p1, RrC18984_p2, RrC3559_p3, RrC13766_p2, RrC2412_p3, RrC6737_p3, RrC2786_p1, RrC5795_p4, RrC1018_p2, RrC10727_p1, RrC28_p12, RrC34322_p1, RrC918_p4, RrC248_p4, RrC797_p6, RrC636_p8, RrC2613_p6, RrC5303_p2, RrC6610_p1, RrC1757_p5, RrC1865_p4, RrC6772_p2,
RrC4587_p1, RrC28_p11, RrC505_p3, RrC3105_p3, RrC10521_p3, RrC6322_p1, RrC20498_p1, RrC5110_p2, RrC568_p2, RrC2083_p2, RrC128_p2, RrC6463_p3, RrC253_p1, RrC13806_p1, RrC233_p11, RrC3686_p1, RrC33142_p1, RrC15176_p1, RrC1187_p6, RrC7759_p3, RrC3225_p2, RrC472_p4, RrC182_p4, RrC340_p9, RrC15041_p1,
RrC21826_p1, RrC621_p2, RrC4755_p1, RrC7248_p3, RrC14786_p1, RrC2101_p2, RrC1476_p1, RrC24059_p1, RrC611_p6, RrC14072_p1, RrC7687_p1, RrC540_p5, RrC991_p2, RrC21753_p1, RrC12015_p2, RrC10438_p3, RrC3347_p3, RrC2584_p2, RrC19876_p1, RrC3072_p1, RrC4421_p2, RrC46_p4, RrC9293_p1, RrC3338_p2, RrC1083_p1,
RrC8545_p2, RrC7813_p1, RrC10480_p2, RrC1712_p5, RrC12242_p2, RrC11587_p2, RrC1461_p6, RrC17934_p1, RrC4122_p3, RrC9508_p2, RrC1206_p3, RrC1956_p6, RrC823_p1, RrC8815_p1, RrC6626_p1, RrC7818_p3, RrC6461_p1, RrC529_p4, RrC8224_p1, RrC8128_p3, RrC17860_p1, RrC1678_p2, RrC10658_p3, RrC3060_p1, RrC7415_p1,
RrC4072_p4, RrC14324_p2, RrC1390_p4, RrC16705_p2, RrC31916_p1, RrC3973_p1, RrC3530_p2, RrC27577_p1, RrC5648_p2, RrC530_p8, RrC91_p6, RrC28388_p1, RrC14656_p1, RrC11800_p1, RrC5147_p2, RrC2644_p2, RrC397_p5, RrC1049_p1, RrC19684_p1, RrC3561_p3, RrC576_p1, RrC8_p13, RrC502_p5, RrC1569_p1, RrC4422_p1,
RrC2030_p6, RrC2536_p2, RrC413_p6, RrC18258_p1, RrC3210_p2, RrC1828_p3, RrC5881_p2, RrC466_p1, RrC14992_p1, RrC4195_p5, RrC5311_p1, RrC3723_p2, RrC14736_p1, RrC15962_p2, RrC417_p7, RrC8120_p1, RrC19931_p1, RrC20939_p1, RrC1755_p5, RrC3361_p3, RrC451_p7, RrC857_p5, RrC731_p4, RrC2612_p5, RrC2144_p1,
RrC7499_p1, RrC12517_p1, RrC4594_p1, RrC24174_p1, RrC279_p5, RrC2779_p2, RrC6712_p2, RrC15589_p1, RrC2875_p2, RrC21973_p1, RrC34807_p1, RrC11645_p1, RrC5326_p1, RrC235_p2, RrC8466_p2, RrC6240_p2, RrC40011_p1, RrC126_p5, RrC1279_p3, RrC3341_p4, RrC5107_p1, RrC34245_p1, RrC2531_p3, RrC12283_p3, RrC16336_p1,
RrC11700_p1, RrC11889_p1, RrC11881_p1, RrC22350_p1, RrC5664_p1, RrC3274_p1, RrC893_p4, RrC5188_p2, RrC5944_p1, RrC923_p3, RrC20679_p1, RrC840_p7, RrC26357_p1, RrC680_p2, RrC9715_p1, RrC3093_p2, RrC164_p4, RrC2694_p2, RrC876_p4, RrC4501_p1, RrC27675_p1, RrC1953_p4, RrC2307_p1, RrC11124_p2, RrC4766_p4,
RrC4065_p1, RrC18884_p1, RrC281_p8, RrC3427_p3, RrC28604_p1, RrC11644_p2, RrC965_p4, RrC2341_p3, RrC13900_p1, RrC1795_p1, RrC12661_p1, RrC13679_p1, RrC3247_p3, RrC4279_p3, RrC1246_p6, RrC8043_p2, RrC22_p2, RrC29894_p1, RrC10087_p1, RrC1539_p4, RrC6932_p2, RrC271_p2, RrC2713_p6, RrC13928_p1, RrC241_p3,
RrC2150_p1, RrC317_p5, RrC14437_p3, RrC1804_p1, RrC4661_p4, RrC6574_p1, RrC116_p9, RrC5996_p2, RrC2325_p2, RrC8360_p1, RrC18998_p1, RrC17_p9, RrC11971_p1, RrC1271_p2, RrC7604_p1, RrC907_p1, RrC299_p1, RrC3633_p1, RrC53544_p1, RrC3761_p1, RrC779_p6, RrC25728_p1, RrC304_p3, RrC9926_p1, RrC9_p7,
RrC127_p3, RrC11282_p1, RrC506_p1, RrC24_p8, RrC405_p4, RrC6989_p1, RrC736_p1, RrC15596_p1, RrC19560_p1, RrC6798_p2, RrC69_p1, RrC2770_p2, RrC11010_p1, RrC67_p7, RrC23075_p1, RrC896_p2, RrC18747_p2, RrC694_p2, RrC6463_p4, RrC5541_p4, RrC14779_p1, RrC11186_p1, RrC23556_p1, RrC2560_p1, RrC58587_p1,
RrC27801_p1, RrC2470_p4, RrC9048_p1, RrC3249_p2, RrC1310_p6, RrC10780_p1, RrC1756_p2, RrC447_p3, RrC39240_p1, RrC435_p9, RrC14962_p2, RrC3582_p2, RrC654_p4, RrC4090_p3, RrC177_p5, RrC2848_p3, RrC4069_p2, RrC23940_p1, RrC4837_p1, RrC3321_p2, RrC8309_p1, RrC49_p6, RrC2843_p1, RrC11149_p1, RrC3042_p4,
RrC8188_p2, RrC19977_p1, RrC15928_p1, RrC467_p4, RrC5826_p3, RrC62_p6, RrC12404_p1, RrC1728_p2, RrC3785_p2, RrC492_p6, RrC21704_p2, RrC18516_p1, RrC7580_p2, RrC2247_p1, RrC289_p1, RrC908_p6, RrC6400_p1, RrC1206_p2, RrC23_p13, RrC5613_p2, RrC7443_p3, RrC6947_p3, RrC1176_p3, RrC5392_p2, RrC10265_p1,
RrC13189_p1, RrC2512_p1, RrC7303_p2, RrC1377_p6, RrC17_p10, RrC15477_p1, RrC3058_p1, RrC1981_p4, RrC6015_p2, RrC1364_p2, RrC6097_p2, RrC8943_p2, RrC5087_p1, RrC11136_p1, RrC2625_p6, RrC5365_p4, RrC18878_p1, RrC5656_p2, RrC11700_p2, RrC7556_p1, RrC2287_p1, RrC40946_p1, RrC3507_p2, RrC3629_p3, RrC2174_p2,
RrC284_p3, RrC4137_p2, RrC6511_p2, RrC1282_p1, RrC13205_p1, RrC8602_p1, RrC17234_p1, RrC371_p1, RrC18805_p1, RrC42_p4, RrC3343_p3, RrC6092_p1, RrC6999_p2, RrC2511_p2, RrC3198_p2, RrC31026_p1, RrC1132_p3, RrC1883_p3, RrC1220_p5, RrC14265_p1, RrC23906_p1, RrC2972_p5, RrC2287_p4, RrC772_p3, RrC5674_p1,
RrC10127_p4, RrC778_p4, RrC6899_p1, RrC4834_p2, RrC5793_p3, RrC2972_p4, RrC214_p6, RrC1826_p3, RrC5645_p2, RrC434_p3, RrC26138_p1, RrC17511_p1, RrC4566_p1, RrC10313_p1, RrC791_p3, RrC179_p4, RrC595_p7, RrC6051_p4, RrC11708_p2, RrC2124_p3, RrC4313_p1, RrC1660_p4, RrC4988_p2, RrC3088_p2, RrC6078_p1,
RrC501_p5, RrC713_p3, RrC32318_p1, RrC17113_p1, RrC2603_p3, RrC1514_p4, RrC7996_p3, RrC10075_p2, RrC2452_p4, RrC8204_p1, RrC6982_p2, RrC7312_p1, RrC27015_p1, RrC8720_p1, RrC10882_p1, RrC2746_p2, RrC8186_p3, RrC2643_p2, RrC11_p12, RrC9405_p1, RrC7886_p1, RrC13125_p2, RrC6849_p2, RrC1212_p5, RrC10550_p1,
RrC21254_p1, RrC2409_p4, RrC1998_p1, RrC1743_p6, RrC11833_p1, RrC4302_p3, RrC392_p3, RrC9_p12, RrC4249_p1, RrC6_p12, RrC1933_p3, RrC2856_p5, RrC4712_p1, RrC9441_p1, RrC5132_p1, RrC1822_p2, RrC9164_p2, RrC524_p5, RrC944_p6, RrC18690_p2, RrC14716_p1, RrC10922_p1, RrC18868_p1, RrC6579_p1, RrC520_p5,
RrC1516_p6, RrC6517_p1, RrC2416_p1, RrC7681_p1, RrC7765_p1, RrC13667_p1, RrC10720_p1, RrC6110_p2, RrC46_p3, RrC310_p8, RrC4565_p5, RrC2184_p1, RrC7127_p2, RrC7525_p1, RrC307_p1, RrC5351_p2, RrC2870_p1, RrC4640_p2, RrC500_p6, RrC111_p3, RrC4518_p1, RrC25567_p1, RrC641_p2, RrC1824_p1, RrC441_p6,
RrC2829_p2, RrC4570_p1, RrC2988_p1, RrC1962_p1, RrC3520_p1, RrC5810_p1, RrC8255_p1, RrC33177_p1, RrC2691_p2, RrC10181_p1, RrC22913_p1, RrC6723_p1, RrC14292_p1, RrC9328_p2, RrC5421_p3, RrC636_p6, RrC1580_p4, RrC21438_p1, RrC46022_p1, RrC319_p3, RrC30772_p1, RrC2133_p2, RrC58191_p1, RrC2930_p1, RrC1390_p2,
RrC1836_p6, RrC15700_p1, RrC18701_p1, RrC11763_p1, RrC13874_p1, RrC29514_p1, RrC1020_p1, RrC1650_p3, RrC2420_p1, RrC1819_p1, RrC1847_p2, RrC8111_p1, RrC13677_p2, RrC1842_p3, RrC124_p1, RrC1214_p2, RrC151_p13, RrC22263_p1, RrC126_p7, RrC7100_p2, RrC7899_p1, RrC908_p7, RrC35235_p1, RrC19775_p1, RrC859_p3,
RrC6292_p1, RrC14437_p2, RrC10932_p1, RrC8630_p1, RrC2188_p1, RrC2097_p2, RrC10528_p1, RrC7904_p1, RrC10438_p2, RrC4264_p3, RrC1605_p5, RrC32147_p1, RrC730_p4, RrC11494_p2, RrC2167_p1, RrC5464_p1, RrC6831_p4, RrC4567_p1, RrC38_p14, RrC1195_p1, RrC1215_p2, RrC499_p4, RrC25227_p1, RrC3551_p3, RrC5792_p1,
RrC4299_p1, RrC33273_p1, RrC26860_p1, RrC8259_p1, RrC13062_p1, RrC1050_p4, RrC9319_p1, RrC7730_p2, RrC8181_p1, RrC558_p2, RrC22355_p1, RrC17364_p1, RrC12452_p1, RrC415_p2, RrC4905_p2, RrC13220_p2, RrC5920_p1, RrC17519_p2, RrC2364_p2, RrC6475_p2, RrC5201_p1, RrC6836_p3, RrC20030_p1, RrC24288_p1, RrC14827_p2,
RrC403_p6, RrC2479_p2, RrC10228_p1, RrC5028_p1, RrC2691_p1, RrC15673_p1, RrC2096_p4, RrC522_p8, RrC11320_p1, RrC19222_p1, RrC6244_p1, RrC3225_p1, RrC14717_p1, RrC12480_p1, RrC13965_p1, RrC17603_p1, RrC6508_p4, RrC14127_p2, RrC48_p9, RrC25081_p1, RrC7179_p2, RrC18537_p1, RrC19433_p1, RrC1657_p3, RrC1445_p2,
RrC11812_p1, RrC2100_p1, RrC8464_p1, RrC34315_p1, RrC9233_p4, RrC63970_p1, RrC117_p7, RrC21342_p1, RrC17638_p1, RrC39960_p1, RrC3328_p1, RrC825_p2, RrC9454_p1, RrC6290_p1, RrC19227_p1, RrC451_p9, RrC10101_p1, RrC196_p8, RrC978_p3, RrC3568_p3, RrC29151_p1, RrC4737_p4, RrC6459_p1, RrC2068_p3, RrC8065_p2,
RrC34_p13, RrC460_p4, RrC11528_p1, RrC3163_p1, RrC8516_p1, RrC2092_p5, RrC3653_p1, RrC344_p8, RrC17138_p1, RrC11213_p1, RrC5535_p1, RrC10678_p1, RrC38182_p1, RrC4471_p2, RrC9136_p1, RrC8721_p1, RrC6564_p2, RrC7023_p4, RrC621_p3, RrC2458_p6, RrC12451_p1, RrC8219_p1, RrC6560_p1, RrC11987_p1, RrC6657_p2,
RrC13341_p1, RrC48_p16, RrC7839_p1, RrC23392_p1, RrC1966_p3, RrC8196_p1, RrC670_p1, RrC1283_p1, RrC1290_p5, RrC9694_p3, RrC700_p1, RrC7404_p2, RrC8780_p1, RrC774_p6, RrC152_p4, RrC13546_p1, RrC2088_p1, RrC5804_p3, RrC1544_p6, RrC138_p7, RrC2294_p1, RrC8488_p1, RrC163_p5, RrC6659_p1, RrC4465_p2,
RrC3449_p3, RrC936_p8, RrC14006_p2, RrC153_p8, RrC200_p9, RrC2954_p1, RrC3066_p4, RrC13004_p1, RrC23368_p1, RrC2222_p3, RrC943_p5, RrC16110_p1, RrC2615_p1, RrC3177_p4, RrC1145_p3, RrC40370_p1, RrC18862_p1, RrC7359_p1, RrC4700_p3, RrC1270_p2, RrC1873_p3, RrC3750_p4, RrC2544_p2, RrC753_p2, RrC1421_p3,
RrC806_p7, RrC6257_p3, RrC8249_p2, RrC3333_p3, RrC3075_p1, RrC1479_p3, RrC11379_p1, RrC829_p1, RrC5139_p1, RrC3545_p3, RrC1407_p4, RrC1479_p1, RrC7128_p1, RrC823_p5, RrC3135_p3, RrC1282_p6, RrC13671_p1, RrC10175_p2, RrC283_p7, RrC3267_p2, RrC1661_p3, RrC4239_p3, RrC4332_p3, RrC1311_p1, RrC9037_p1,
RrC1832_p5, RrC1030_p2, RrC4927_p1, RrC8706_p1, RrC4468_p3, RrC292_p5, RrC1545_p1, RrC14186_p3, RrC4628_p3, RrC47_p10, RrC5553_p1, RrC3766_p2, RrC1755_p1, RrC4686_p1, RrC3733_p2, RrC36720_p1, RrC4414_p2, RrC28543_p1, RrC10185_p1, RrC4040_p2, RrC3718_p1, RrC736_p6, RrC499_p5, RrC10850_p3, RrC36415_p1,
RrC1172_p4, RrC10665_p1, RrC12199_p2, RrC10626_p1, RrC5984_p1, RrC2395_p4, RrC16073_p1, RrC19395_p1, RrC769_p2, RrC4096_p3, RrC8561_p2, RrC6463_p2, RrC3790_p2, RrC4683_p2, RrC33398_p1, RrC9715_p3, RrC15637_p1, RrC3583_p5, RrC12439_p1, RrC13862_p2, RrC3759_p2, RrC3825_p2, RrC14269_p1, RrC7510_p2, RrC31273_p1,
RrC1922_p4, RrC2041_p3, RrC16292_p1, RrC45_p1, RrC2108_p2, RrC3353_p1, RrC9009_p1, RrC5752_p2, RrC5845_p3, RrC3775_p3, RrC2962_p1, RrC244_p4, RrC19367_p1, RrC1708_p3, RrC349_p2, RrC2016_p1, RrC12614_p1, RrC35023_p1, RrC121_p12, RrC3747_p2, RrC467_p3, RrC2018_p3, RrC3690_p2, RrC1347_p1, RrC324_p7,
RrC1822_p7, RrC5885_p1, RrC30624_p1, RrC6634_p1, RrC7958_p3, RrC11100_p2, RrC27727_p1, RrC295_p7, RrC5756_p4, RrC1642_p2, RrC19474_p1, RrC9235_p1, RrC3097_p3, RrC10907_p3, RrC1719_p4, RrC92_p4, RrC606_p10, RrC17653_p1, RrC753_p3, RrC16115_p1, RrC5157_p2, RrC15693_p1, RrC4102_p2, RrC1659_p4, RrC543_p5,
RrC14123_p2, RrC32744_p1, RrC606_p2, RrC15665_p1, RrC7346_p2, RrC1823_p2, RrC10350_p1, RrC27_p2, RrC121_p3, RrC71_p1, RrC18296_p1, RrC14827_p1, RrC2776_p1, RrC42_p3, RrC313_p11, RrC829_p5, RrC4289_p2, RrC1990_p1, RrC28046_p1, RrC1359_p2, RrC7304_p2, RrC9267_p1, RrC1192_p4, RrC3933_p5, RrC1489_p2,
RrC368_p2, RrC108_p6, RrC15303_p1, RrC1233_p9, RrC10038_p1, RrC20718_p2, RrC14695_p1, RrC538_p4, RrC364_p4, RrC29602_p1, RrC9558_p1, RrC138_p4, RrC7793_p1, RrC3312_p2, RrC1548_p1, RrC25625_p1, RrC1388_p2, RrC2842_p1, RrC17936_p1, RrC9587_p1, RrC8628_p1, RrC2426_p1, RrC9908_p2, RrC10998_p3, RrC45076_p1,
RrC508_p1, RrC12895_p1, RrC19479_p1, RrC4617_p3, RrC40144_p1, RrC46_p7, RrC1560_p4, RrC14514_p1, RrC5510_p3, RrC26641_p1, RrC6078_p2, RrC455_p5, RrC2146_p5, RrC29_p2, RrC1254_p1, RrC2899_p2, RrC12902_p1, RrC417_p3, RrC3415_p3, RrC4022_p2, RrC1731_p1, RrC8898_p1, RrC10993_p1, RrC955_p2, RrC12549_p2,
RrC2447_p1, RrC1095_p4, RrC15658_p1, RrC1849_p4, RrC348_p6, RrC119_p5, RrC23381_p1, RrC6259_p2, RrC23_p16, RrC86_p14, RrC15145_p1, RrC150_p4, RrC50568_p1, RrC16887_p1, RrC7807_p2, RrC52_p7, RrC17048_p1, RrC37080_p1, RrC10046_p1, RrC26490_p1, RrC42_p5, RrC4981_p2, RrC4986_p3, RrC20018_p1, RrC9847_p1,
RrC16_p9, RrC27932_p1, RrC29499_p1, RrC390_p6, RrC8634_p1, RrC10305_p1, RrC13472_p2, RrC373_p1, RrC377_p7, RrC1125_p3, RrC21704_p1, RrC13310_p2, RrC21272_p1, RrC250_p6, RrC690_p2, RrC5528_p1, RrC524_p4, RrC10604_p1, RrC1439_p1, RrC6315_p3, RrC2105_p2, RrC3047_p3, RrC19941_p2, RrC2378_p4, RrC33718_p1,
RrC20112_p2, RrC23600_p1, RrC2181_p6, RrC3910_p2, RrC525_p4, RrC4000_p1, RrC636_p4, RrC546_p8, RrC7261_p3, RrC11325_p1, RrC2383_p2, RrC9585_p1, RrC3177_p3, RrC313_p10, RrC537_p1, RrC7423_p1, RrC4604_p2, RrC606_p4, RrC1902_p4, RrC18778_p1, RrC6121_p2, RrC418_p6, RrC10494_p1, RrC1082_p1, RrC748_p4,
RrC3758_p2, RrC430_p4, RrC698_p2, RrC4141_p1, RrC246_p2, RrC9947_p2, RrC4987_p2, RrC4157_p2, RrC246_p5, RrC32331_p1, RrC12259_p1, RrC7552_p1, RrC4349_p1, RrC455_p9, RrC14488_p2, RrC21836_p1, RrC904_p4, RrC1313_p4, RrC28757_p2, RrC3822_p1, RrC1446_p4, RrC4717_p2, RrC16451_p1, RrC1184_p4, RrC84_p8,
RrC947_p4, RrC4661_p5, RrC347_p6, RrC1176_p1, RrC689_p1, RrC1537_p1, RrC1473_p4, RrC4677_p1, RrC575_p9, RrC66_p5, RrC3393_p2, RrC44348_p1, RrC1302_p5, RrC9788_p1, RrC454_p4, RrC2707_p1, RrC4426_p1, RrC492_p2, RrC15551_p2, RrC1824_p2, RrC421_p8, RrC11510_p1, RrC249_p6, RrC2021_p3, RrC5063_p2,
RrC2548_p3, RrC2899_p3, RrC1415_p5, RrC12490_p2, RrC9060_p2, RrC20592_p1, RrC17738_p1, RrC2403_p3, RrC10626_p2, RrC11378_p1, RrC6324_p1, RrC2432_p1, RrC11895_p1, RrC21691_p1, RrC4714_p1, RrC694_p3, RrC25516_p1, RrC292_p10, RrC392_p5, RrC20502_p1, RrC914_p3, RrC3895_p1, RrC7731_p3, RrC21783_p1, RrC26376_p1,
RrC2579_p2, RrC2109_p2, RrC2793_p2, RrC648_p8, RrC807_p1, RrC5535_p2, RrC823_p7, RrC1660_p5, RrC3822_p3, RrC858_p2, RrC7336_p1, RrC30411_p1, RrC683_p1, RrC36632_p1, RrC5253_p2, RrC8231_p3, RrC11448_p1, RrC14880_p1, RrC891_p5, RrC27524_p1, RrC1544_p5, RrC16801_p1, RrC8334_p1, RrC7610_p1, RrC18312_p2,
RrC363_p4, RrC1132_p2, RrC11096_p1, RrC1369_p2, RrC8554_p1, RrC113_p6, RrC23120_p1, RrC448_p7, RrC9379_p1, RrC259_p4, RrC538_p7, RrC4761_p3, RrC1075_p2, RrC5405_p1, RrC3601_p1, RrC3270_p2, RrC3666_p4, RrC87_p13, RrC438_p5, RrC132_p1, RrC2935_p4, RrC828_p3, RrC1852_p4, RrC1662_p3, RrC1000_p1,
RrC5281_p1, RrC793_p3, RrC864_p5, RrC14454_p1, RrC32308_p1, RrC4482_p1, RrC3657_p1, RrC16491_p2, RrC31903_p1, RrC2220_p1, RrC1584_p3, RrC32_p17, RrC2818_p2, RrC1234_p2, RrC14317_p1, RrC3017_p5, RrC1756_p1, RrC11541_p2, RrC7114_p2, RrC879_p4, RrC14135_p1, RrC1635_p2, RrC14458_p1, RrC17743_p1, RrC35616_p1,
RrC3997_p3, RrC1569_p2, RrC376_p4, RrC10647_p2, RrC2102_p4, RrC14285_p1, RrC13064_p2, RrC111_p10, RrC5721_p3, RrC5662_p1, RrC1124_p5, RrC2481_p3, RrC1760_p2, RrC53_p7, RrC35441_p1, RrC13261_p3, RrC876_p3, RrC11417_p1, RrC1981_p5, RrC5907_p1, RrC2034_p2, RrC10342_p1, RrC4692_p1, RrC668_p1, RrC541_p2,
RrC28811_p1, RrC137_p9, RrC34630_p1, RrC951_p8, RrC9552_p1, RrC1940_p3, RrC1165_p6, RrC16091_p2, RrC13688_p2, RrC167_p8, RrC209_p6, RrC318_p5, RrC419_p5, RrC17712_p1, RrC7704_p2, RrC6734_p2, RrC3044_p1, RrC4195_p6, RrC1311_p3, RrC5157_p1, RrC10555_p1, RrC3834_p1, RrC9541_p1, RrC6160_p2, RrC962_p4,
RrC19206_p1, RrC1376_p2, RrC9557_p2, RrC8226_p2, RrC7555_p1, RrC8044_p1, RrC9212_p2, RrC6376_p1, RrC3911_p1, RrC10679_p1, RrC174_p6, RrC5927_p3, RrC10982_p1, RrC131_p8, RrC1440_p1, RrC11030_p3, RrC1992_p2, RrC257_p10, RrC4724_p1, RrC3846_p1, RrC660_p1, RrC487_p1, RrC918_p2, RrC14146_p2, RrC8813_p2,
RrC18135_p1, RrC11410_p2, RrC5379_p3, RrC1281_p5, RrC700_p6, RrC14_p15, RrC1778_p1, RrC34573_p1, RrC15545_p1, RrC293_p2, RrC272_p10, RrC341_p3, RrC5845_p1, RrC16039_p2, RrC15344_p1, RrC27136_p1, RrC7837_p2, RrC8231_p1, RrC1037_p5, RrC4289_p4, RrC2959_p3, RrC5347_p2, RrC10824_p1, RrC9311_p1, RrC2117_p2,
RrC7310_p1, RrC1835_p1, RrC1750_p1, RrC16146_p1, RrC3615_p1, RrC2161_p2, RrC188_p7, RrC24254_p2, RrC14216_p1, RrC3605_p3, RrC616_p3, RrC7228_p2, RrC651_p2, RrC21465_p1, RrC146_p6, RrC89_p2, RrC12745_p1, RrC958_p1, RrC16578_p1, RrC9163_p1, RrC3009_p3, RrC2576_p4, RrC1531_p2, RrC1959_p4, RrC5703_p1,
RrC7544_p1, RrC16317_p1, RrC5221_p2, RrC1733_p3, RrC671_p3, RrC27623_p1, RrC710_p1, RrC327_p5, RrC66_p1, RrC1905_p3, RrC16422_p2, RrC1249_p4, RrC663_p2, RrC10253_p1, RrC912_p4, RrC3672_p4, RrC2606_p2, RrC1427_p1, RrC377_p4, RrC106_p2, RrC6186_p2, RrC10803_p1, RrC33507_p1, RrC2316_p3, RrC583_p2,
RrC257_p1, RrC1922_p3, RrC15097_p2, RrC10587_p1, RrC12835_p1, RrC2663_p5, RrC2259_p5, RrC11205_p2, RrC2058_p1, RrC17085_p1, RrC7511_p1, RrC61_p9, RrC28968_p1, RrC246_p4, RrC1115_p5, RrC1931_p1, RrC15312_p1, RrC1101_p2, RrC3998_p3, RrC8287_p2, RrC8252_p1, RrC4408_p2, RrC7264_p1, RrC8892_p1, RrC7261_p1,
RrC16566_p1, RrC5370_p3, RrC183_p8, RrC3508_p2, RrC2944_p3, RrC12434_p1, RrC1570_p1, RrC647_p7, RrC20098_p1, RrC3253_p3, RrC5161_p2, RrC16992_p1, RrC4847_p2, RrC367_p2, RrC29067_p1, RrC2501_p6, RrC7919_p1, RrC19120_p1, RrC1088_p1, RrC642_p1, RrC17964_p1, RrC4367_p1, RrC734_p1, RrC4823_p2, RrC2273_p1,
RrC9687_p1, RrC13721_p1, RrC5988_p3, RrC2823_p4, RrC7615_p1, RrC7921_p1, RrC25521_p1, RrC26108_p1, RrC15540_p1, RrC9456_p2, RrC10929_p2, RrC1401_p4, RrC4665_p5, RrC23776_p1, RrC42_p2, RrC2393_p5, RrC1822_p1, RrC11795_p2, RrC5274_p2, RrC1342_p3, RrC1153_p6, RrC11958_p2, RrC18425_p2, RrC10016_p1, RrC1916_p1,
RrC9775_p2, RrC7531_p2, RrC2356_p2, RrC30275_p1, RrC5421_p2, RrC952_p1, RrC2196_p2, RrC4317_p2, RrC29018_p1, RrC735_p5, RrC8057_p2, RrC2944_p1, RrC11141_p2, RrC4805_p1, RrC5132_p3, RrC13761_p1, RrC26696_p1, RrC15635_p1, RrC12452_p2, RrC4760_p2, RrC6840_p2, RrC300_p6, RrC328_p7, RrC4474_p3, RrC3_p10,
RrC1717_p4, RrC5837_p3, RrC2688_p1, RrC7918_p1, RrC10242_p1, RrC643_p1, RrC25927_p1, RrC7272_p2, RrC740_p4, RrC174_p8, RrC357_p8, RrC17325_p2, RrC13538_p1, RrC7037_p2, RrC707_p3, RrC2117_p3, RrC31353_p1, RrC830_p2, RrC106_p3, RrC1042_p2, RrC7818_p4, RrC928_p4, RrC5499_p4, RrC396_p11, RrC16926_p1,
RrC653_p6, RrC3920_p5, RrC33157_p1, RrC3359_p1, RrC27350_p1, RrC4970_p2, RrC12033_p3, RrC9731_p1, RrC5712_p2, RrC7430_p1, RrC466_p7, RrC1134_p1, RrC17356_p1, RrC3077_p3, RrC514_p5, RrC2575_p4, RrC1406_p1, RrC213_p3, RrC12021_p1, RrC622_p4, RrC4270_p3, RrC35638_p1, RrC1026_p3, RrC62919_p1, RrC8423_p1,
RrC250_p3, RrC14534_p1, RrC1406_p2, RrC3945_p3, RrC6370_p1, RrC38_p15, RrC86_p9, RrC38572_p1, RrC900_p7, RrC56176_p1, RrC10298_p2, RrC21883_p1, RrC24723_p1, RrC13969_p2, RrC3008_p3, RrC2458_p5, RrC7827_p2, RrC174_p4, RrC8503_p1, RrC426_p8, RrC47807_p1, RrC15406_p1, RrC16425_p2, RrC8294_p1, RrC842_p10,
RrC23081_p1, RrC18965_p1, RrC14741_p2, RrC2090_p5, RrC13155_p1, RrC24489_p1, RrC1946_p5, RrC3488_p3, RrC11102_p2, RrC13350_p1, RrC173_p2, RrC11450_p1, RrC13_p10, RrC102_p5, RrC1007_p4, RrC2650_p4, RrC10259_p2, RrC2669_p3, RrC4573_p1, RrC1051_p2, RrC17411_p1, RrC9045_p1, RrC9847_p2, RrC1639_p1, RrC7675_p1,
RrC15241_p1, RrC6617_p2, RrC2461_p3, RrC25908_p1, RrC53_p9, RrC804_p6, RrC792_p3, RrC650_p8, RrC16312_p1, RrC76_p6, RrC852_p7, RrC2542_p3, RrC12390_p1, RrC801_p4, RrC3259_p2, RrC21256_p2, RrC11937_p2, RrC272_p2, RrC31536_p1, RrC9176_p1, RrC1412_p2, RrC1572_p3, RrC17516_p1, RrC364_p3, RrC17518_p2,
RrC5975_p2, RrC2673_p2, RrC2_p12, RrC3020_p2, RrC348_p5, RrC5979_p3, RrC22568_p1, RrC19229_p1, RrC3979_p1, RrC7317_p2, RrC3657_p2, RrC11_p13, RrC10348_p1, RrC25592_p1, RrC24021_p2, RrC372_p7, RrC4199_p3, RrC6231_p2, RrC1100_p3, RrC7197_p1, RrC4979_p1, RrC6552_p2, RrC1542_p1, RrC1582_p1, RrC17593_p1,
RrC6643_p1, RrC174_p12, RrC121_p1, RrC35368_p1, RrC345_p2, RrC14731_p1, RrC3811_p3, RrC12216_p1, RrC4663_p5, RrC198_p5, RrC5533_p1, RrC21760_p1, RrC10194_p2, RrC24749_p1, RrC1798_p5, RrC811_p5, RrC14970_p1, RrC7019_p1, RrC18791_p1, RrC931_p4, RrC4332_p1, RrC14_p14, RrC10244_p1, RrC11909_p2, RrC23855_p1,
RrC1477_p6, RrC7354_p2, RrC9316_p2, RrC16179_p1, RrC1190_p2, RrC9602_p1, RrC850_p2, RrC7008_p1, RrC15001_p1, RrC662_p5, RrC4103_p1, RrC881_p3, RrC13658_p1, RrC1138_p1, RrC765_p5, RrC6667_p3, RrC1333_p5, RrC1077_p3, RrC1390_p3, RrC4958_p5, RrC4774_p1, RrC15031_p2, RrC22785_p1, RrC11388_p1, RrC5286_p2,
RrC25931_p1, RrC565_p7, RrC411_p4, RrC388_p1, RrC8494_p2, RrC6968_p2, RrC83_p11, RrC10689_p1, RrC12120_p1, RrC570_p2, RrC11885_p2, RrC584_p2, RrC5958_p1, RrC9368_p2, RrC6315_p1, RrC528_p3, RrC3454_p4, RrC9917_p2, RrC116_p10, RrC250_p4, RrC142_p8, RrC20897_p1, RrC9188_p1, RrC2017_p1, RrC6188_p1,
RrC5385_p1, RrC19442_p1, RrC1904_p5, RrC20413_p1, RrC8835_p1, RrC6564_p4, RrC718_p2, RrC6846_p1, RrC4533_p2, RrC5585_p3

Regulon: RrC4553_p1 targets
